Exchange and demand reactions in Spiroplasma sabaudiense Ar 1343
Subsystem of EMBL GEMs Spiroplasma sabaudiense Ar 1343, a genome-scale metabolic model of Spiroplasma sabaudiense Ar 1343. It holds 96 reactions.

Boundary reactions, extracellular space, both ways: D-Glucose; H2O; H+; 2 Hydroxymethyl phenol; L-Leucine; Chloride; 6-Phospho-D-gluconate; L-Arabinose; L Arabinitol; 4-Aminobutanoate; Acetaldehyde; N-Acetyl-D-glucosamine; Acetate; N-Acetylmuramate; Phosphate; Riboflavin; Ammonium; Aminoimidazole-riboside; L-Glutamine; L-Threonine; L-Arginine; AMP; Cys-Gly; Fe3+; Arbutin; L-Lysine; L-Aspartate; L-Phenylalanine; Potassium; Cellobiose; Methanol; Alpha Methyl D glucoside; Beta Methylglucoside; Butyrate (n-C4:0); Benzoate; Calcium; Cellulose (n=6 repeating units); Magnesium; Mn2+; Co2+; Zinc; Formate; CO2; Coenzyme A; Cu2+; O2; L-Glutamate; Cytidine; Dodecanoate (n-C12:0); Deoxyribose; D-Serine; Formaldehyde; Fe2+; Folate; D-Fructose; Fumarate; D-Glucose 1-phosphate; Glycerophosphoglycerol; D-Glucosamine; D-Glyceraldehyde; Glycerol; Guanosine; Hydrogen sulfide; Protoheme; L-Histidine; 4-Hydroxyphenylacetate; Hydroquinone; L-Isoleucine; Isethionic acid; Lactose; L-Lactate; D-Mannose 1-phosphate; D-Mannose; L-Methionine; D-Mannitol; Undecaprenyl-diphospho-N-acetylmuramoyl-(N-acetylglucosamine)-L-ala-D-glu-meso-2,6-diaminopimeloyl-D-ala-D-ala; Nicotinate; Nicotinamide; Nitrite; N Ribosylnicotinamide C11H15N2O5; Phthiocerol dimycocerosate A (Mtb); (R)-Pantothenate; L-Prolinylglycine; Pyridoxal; Sulfate; L-Tryptophan; L-Tyrosine; L-Valine; Urea; D-Ribose; Salicin; Sucrose; Thiamin; Trehalose; Xanthine.

Boundary reactions, cytosol, leaves the system: Heme O.